# Histidine metabolism - Mycolicibacterium smegmatis MC2 155
KEGG pathway msb00340
Organism: Mycolicibacterium smegmatis MC2 155 (Prokaryotes > Bacteria > Actinomycetota > Mycolicibacterium)
Derived from the reference map by orthology, which does not show that the pathway is active here.
Class: Metabolism > Amino acid metabolism

[Histidine biosynthesis, PRPP => histidine (module M00026, complete in this genome)]
1) 5-Phospho-alpha-D-ribose 1-diphosphate <=> 1-(5-Phospho-D-ribosyl)-ATP. 1-(5-Phospho-D-ribosyl)-ATP + Diphosphate <=> ATP + 5-Phospho-alpha-D-ribose 1-diphosphate (R01071, EC 2.4.2.17). Catalysed by ATP phosphoribosyltransferase: LJ00_20725.
2) 1-(5-Phospho-D-ribosyl)-ATP => Phosphoribosyl-AMP. 1-(5-Phospho-D-ribosyl)-ATP + H2O <=> Phosphoribosyl-AMP + Diphosphate (R04035, EC 3.6.1.31). Catalysed by phosphoribosyl-ATP pyrophosphohydrolase: hisE (LJ00_20730).
3) Phosphoribosyl-AMP => 5-(5-Phospho-D-ribosylaminoformimino)-1-(5-phosphoribosyl)-imidazole-4-carboxamide. Phosphoribosyl-AMP + H2O <=> 5-(5-Phospho-D-ribosylaminoformimino)-1-(5-phosphoribosyl)-imidazole-4-carboxamide (R04037, EC 3.5.4.19). Catalysed by phosphoribosyl-AMP cyclohydrolase: LJ00_15970.
4) 5-(5-Phospho-D-ribosylaminoformimino)-1-(5-phosphoribosyl)-imidazole-4-carboxamide <=> N-(5'-Phospho-D-1'-ribulosylformimino)-5-amino-1-(5''-phospho-D-ribosyl)-4-imidazolecarboxamide (R04640, EC 5.3.1.16). Catalysed by phosphoribosyl isomerase A: LJ00_15955.
5) N-(5'-Phospho-D-1'-ribulosylformimino)-5-amino-1-(5''-phospho-D-ribosyl)-4-imidazolecarboxamide => D-erythro-1-(Imidazol-4-yl)glycerol 3-phosphate. N-(5'-Phospho-D-1'-ribulosylformimino)-5-amino-1-(5''-phospho-D-ribosyl)-4-imidazolecarboxamide + L-Glutamine <=> D-erythro-1-(Imidazol-4-yl)glycerol 3-phosphate + 1-(5'-Phosphoribosyl)-5-amino-4-imidazolecarboxamide + L-Glutamate (R04558, EC 4.3.2.10). Catalysed by imidazole glycerol-phosphate synthase subunit HisF: LJ00_15965; imidazole glycerol-phosphate synthase subunit HisH: LJ00_15950.
6) D-erythro-1-(Imidazol-4-yl)glycerol 3-phosphate => 3-(Imidazol-4-yl)-2-oxopropyl phosphate. D-erythro-1-(Imidazol-4-yl)glycerol 3-phosphate <=> 3-(Imidazol-4-yl)-2-oxopropyl phosphate + H2O (R03457, EC 4.2.1.19). Catalysed by imidazoleglycerol-phosphate dehydratase: LJ00_15945.
7) 3-(Imidazol-4-yl)-2-oxopropyl phosphate <=> L-Histidinol phosphate. L-Histidinol phosphate + 2-Oxoglutarate <=> 3-(Imidazol-4-yl)-2-oxopropyl phosphate + L-Glutamate (R03243, EC 2.6.1.9). Catalysed by histidinol-phosphate aminotransferase: LJ00_07450, LJ00_15940, LJ00_31400.
8) L-Histidinol phosphate => L-Histidinol. L-Histidinol phosphate + H2O <=> L-Histidinol + Orthophosphate (R03013, EC 3.1.3.15). Catalysed by histidinol-phosphatase: LJ00_10380.
9) L-Histidinol => L-Histidinal. L-Histidinol + NAD+ <=> L-Histidinal + NADH + H+ (R03012, EC 1.1.1.23). Catalysed by histidinol dehydrogenase: LJ00_15935.
10) L-Histidinal => L-Histidine. L-Histidinal + H2O + NAD+ <=> L-Histidine + NADH + H+ (R01163, EC 1.1.1.23). Catalysed by histidinol dehydrogenase: LJ00_15935.

[Ergothioneine biosynthesis, bacteria, histidine => ergothioneine (module M01062, complete in this genome)]
1) L-Glutamate + L-Cysteine => gamma-L-Glutamyl-L-cysteine. ATP + L-Glutamate + L-Cysteine <=> ADP + Orthophosphate + gamma-L-Glutamyl-L-cysteine (R00894, EC 6.3.2.2). Catalysed by glutamate---cysteine ligase: LJ00_30905.
2) New starting compound: L-Histidine => Hercynine. L-Histidine + 3 S-Adenosyl-L-methionine + H+ <=> Hercynine + 3 S-Adenosyl-L-homocysteine (R01169, EC 2.1.1.44). Catalysed by L-histidine Nalpha-methyltransferase: LJ00_30890.
3) gamma-L-Glutamyl-L-cysteine + Hercynine => gamma-L-Glutamyl-S-(hercyn-2-yl)-L-cysteine S-oxide. Hercynine + gamma-L-Glutamyl-L-cysteine + Oxygen <=> gamma-L-Glutamyl-S-(hercyn-2-yl)-L-cysteine S-oxide + H2O (R11013, EC 1.14.99.50). Catalysed by gamma-glutamyl hercynylcysteine S-oxide synthase: LJ00_30900.
4) gamma-L-Glutamyl-S-(hercyn-2-yl)-L-cysteine S-oxide => S-(Hercyn-2-yl)-L-cysteine S-oxide. gamma-L-Glutamyl-S-(hercyn-2-yl)-L-cysteine S-oxide + H2O <=> S-(Hercyn-2-yl)-L-cysteine S-oxide + L-Glutamate (R11021, EC 3.5.1.118). Catalysed by gamma-glutamyl hercynylcysteine S-oxide hydrolase: LJ00_30895.
5) S-(Hercyn-2-yl)-L-cysteine S-oxide => Ergothioneine. S-(Hercyn-2-yl)-L-cysteine S-oxide + Reduced acceptor <=> Ergothioneine + Pyruvate + Ammonia + Acceptor (R11023, EC 4.4.1.36). Catalysed by hercynylcysteine S-oxide lyase: LJ00_30885.

[Histidine degradation, histidine => N-formiminoglutamate => glutamate (module M00045, partly present)]
1) L-Histidine => Urocanate. L-Histidine <=> Urocanate + Ammonia (R01168, EC 4.3.1.3). Catalysed by histidine ammonia-lyase: LJ00_05895.
2) Urocanate => 4-Imidazolone-5-propanoate. 4-Imidazolone-5-propanoate <=> Urocanate + H2O (R02914, EC 4.2.1.49). Catalysed by urocanate hydratase: LJ00_05875.
3) 4-Imidazolone-5-propanoate => N-Formimino-L-glutamate. 4-Imidazolone-5-propanoate + H2O <=> N-Formimino-L-glutamate (R02288, EC 3.5.2.7). Catalysed by imidazolonepropionase: LJ00_05890.
4) N-Formimino-L-glutamate => N-Formyl-L-glutamate. Reaction R02286. No gene is listed for this step.
5) N-Formyl-L-glutamate => L-Glutamate. Reaction R00525. No gene is listed for this step.

[Further reactions]
Imidazole-4-acetaldehyde => Imidazole-4-acetate. Imidazole-4-acetaldehyde + NAD+ + H2O <=> Imidazole-4-acetate + NADH + H+ (R04065, EC 1.2.1.3). Catalysed by aldehyde dehydrogenase (NAD+): LJ00_01550, LJ00_01635, LJ00_02255, LJ00_11140, LJ00_12700, LJ00_14330, LJ00_16855, LJ00_23735, LJ00_28975.
N-Methylhistamine => Methylimidazole acetaldehyde. N-Methylhistamine + H2O + Oxygen <=> Methylimidazole acetaldehyde + Ammonia + Hydrogen peroxide (R04674, EC 1.4.3.4). Catalysed by monoamine oxidase: LJ00_10150.

[Modules complete in this genome]
Histidine biosynthesis, PRPP => histidine (M00026)
Ergothioneine biosynthesis, bacteria, histidine => ergothioneine (M01062)
